CDP-diacylglycerol biosynthesis in Legionella septentrionalis

Class: Phospholipid metabolism. Proteins placed by automatic annotation (unreviewed entries).

Sub-pathway: CDP-diacylglycerol from sn-glycerol 3-phosphate
Step 3 of 3: phosphatidate cytidylyltransferase (EC 2.7.7.41). Genes: EKM59_06335 (A0A433JJ96)
  a 1,2-diacyl-sn-glycero-3-phosphate + CTP + H(+) = a CDP-1,2-diacyl-sn-glycerol + diphosphate [RHEA:16229]
